Organism: Mus musculus (translated from human by orthology)

Regulation collected from pathway and interaction resources:
1. Khk activates [this gene product] [DIP, SIGNOR; PMID 27088854, 29074724]
2. Cdk1 (Cyclin-dependent kinase 1) activates [this gene product] [PhosphoSite, SIGNOR; PMID 31253668]
3. Lats1 (Serine/threonine-protein kinase LATS1) inhibits [this gene product] [SIGNOR; PMID 34465890]
4. Lats2 inhibits [this gene product] [SIGNOR; PMID 34465890]
5. Lats2 (Serine/threonine-protein kinase LATS2) inhibits [this gene product] [SIGNOR; PMID 34465890]
6. Prkaa1 (5'-AMP-activated protein kinase catalytic subunit alpha-1) inhibits [this gene product] [PhosphoSite, SIGNOR, iPTMnet; PMID 29074724]
7. Prkag2 (5'-AMP-activated protein kinase subunit gamma-2) acts on [this gene product] [SIGNOR; PMID 29074724]
8. Tbk1 (Serine/threonine-protein kinase TBK1) activates [this gene product] [SIGNOR; PMID 34343500]
9. Ar (Androgen receptor) induces transcription of [this gene product] [DoRothEA-A, DoRothEA-reviews, HTRIdb, DoRothEA confidence A; PMID 17721441, 20610535]
10. Binding partners, no direction known: Gorasp2 [HPRD, HuRI, IntAct, SPIKE; PMID 16189514, 29892012, 31515488, 32296183, 16713569]; [this gene product] [HINT, HPRD, HuRI, IntAct; PMID 16939420, 23509005, 25502805, 25781187, 25910212, 36747094, 16189514, 25416956, 31515488, 32296183]; Prps2 [HINT, IntAct; PMID 25910212, 26496610, 33961781, 25416956, 31515488, 32814053]; Prpsap1 [HINT, HPRD, HuRI, IntAct, SPIKE; PMID 25910212, 33961781, 9366267, 16189514, 25416956, 31515488, 32296183]; Prpsap2 [HINT, HuRI, IntAct; PMID 26496610, 33961781, 32296183]; Spg21 [HPRD, HuRI, IntAct, SPIKE; PMID 16189514, 25416956, 31515488, 32296183]

Target: Prps1l3
Identifier: G3UXL2